Vesicle trafficking > Golgi-ER retrograde trafficking > protein cargo receptor activities
Brassica oleracea, MapMan bin assignment (PLAZA 5.0)

Identifier: 22.2.2
Parent bin: Vesicle trafficking > Golgi-ER retrograde trafficking
Child terms with annotated genes: Vesicle trafficking > Golgi-ER retrograde trafficking > protein cargo receptor activities > cargo receptor (ERV-A) (6); Vesicle trafficking > Golgi-ER retrograde trafficking > protein cargo receptor activities > cargo receptor (ERV-B) (2); Vesicle trafficking > Golgi-ER retrograde trafficking > protein cargo receptor activities > cargo receptor (PDI-C) (6); Vesicle trafficking > Golgi-ER retrograde trafficking > protein cargo receptor activities > K/HDEL-signature cargo receptor (ERD2) (4); Vesicle trafficking > Golgi-ER retrograde trafficking > protein cargo receptor activities > membrane protein cargo receptor (RER1) (8)

Vesicle trafficking > Golgi-ER retrograde trafficking > protein cargo receptor activities > cargo receptor (ERV-A) (6):
BolC6t40227H, BolC7t42683H, BolC3t17511H, BolC5t30831H, BolC8t47828H, BolC5t32849H

Vesicle trafficking > Golgi-ER retrograde trafficking > protein cargo receptor activities > cargo receptor (ERV-B) (2):
BolC5t32849H, BolC3t17511H

Vesicle trafficking > Golgi-ER retrograde trafficking > protein cargo receptor activities > cargo receptor (PDI-C) (6):
BolC7t46012H BolC3t17408H BolC8t48696H BolC5t32042H BolC5t33092H BolC6t35727H

Vesicle trafficking > Golgi-ER retrograde trafficking > protein cargo receptor activities > K/HDEL-signature cargo receptor (ERD2) (4):
BolC3t17720H, BolC7t41579H, BolC3t19836H, BolC5t31538H

Vesicle trafficking > Golgi-ER retrograde trafficking > protein cargo receptor activities > membrane protein cargo receptor (RER1) (8):
BolC3t20028H BolC4t26671H BolC7t40864H BolC7t41072H BolC7t42369H BolC7t46740H BolC8t51699H BolC8t51911H
